Organism: Cenchrus purpureus
Source: MapMan bin assignment (PLAZA 5.0)

Genes assigned to this bin (3):
- GWHGAORA064835
- GWHGAORA055678
- GWHGAORA042946

MapMan bin: Protein homeostasis > proteolysis > cysteine-type peptidase activities > C2-class calcium-activated protease (Phytocalpain)
Identifier: 19.4.1.2
Parent bin: Protein homeostasis > proteolysis > cysteine-type peptidase activities
